EMBL GEMs Pseudoalteromonas rubra SCSIO 6842: Pentose phosphate pathway
Organism: Pseudoalteromonas rubra SCSIO 6842
14 reactions and 13 genes.
The model file names no subsystems; reactions are grouped by the subsystem or pathway that their identifiers have in BiGG, VMH, KEGG or MetaCyc, so a group may be only a fragment of its pathway.

1. Glucose 6-phosphate dehydrogenase, EC 1.1.1.49
   D-Glucose 6-phosphate + NADP+ ⇌ 6-phospho-D-glucono-1,5-lactone + H+ + NADPH  (cytosol)
   Genes: WP_058795011.1

2. 6-phosphogluconolactonase, EC 3.1.1.31
   6-phospho-D-glucono-1,5-lactone + H2O → 6-Phospho-D-gluconate + H+  (cytosol)
   Genes: WP_058795012.1

3. 6-phosphogluconate dehydratase, EC 4.2.1.12
   6-Phospho-D-gluconate → 2-Dehydro-3-deoxy-D-gluconate 6-phosphate + H2O  (cytosol)
   Genes: WP_058795173.1

4. 2-dehydro-3-deoxy-phosphogluconate aldolase, EC 4.1.2.55
   2-Dehydro-3-deoxy-D-gluconate 6-phosphate → Glyceraldehyde 3-phosphate + Pyruvate  (cytosol)
   Genes: WP_058795174.1

5. Transaldolase, EC 2.2.1.2
   Glyceraldehyde 3-phosphate + Sedoheptulose 7-phosphate ⇌ D-Erythrose 4-phosphate + D-Fructose 6-phosphate  (cytosol)
   Genes: WP_058798030.1 or WP_058798151.1

6. Sedoheptulose 1,7-bisphosphate D-glyceraldehyde-3-phosphate-lyase, EC 4.1.2.13
   Sedoheptulose 1,7-bisphosphate ⇌ Dihydroxyacetone phosphate + D-Erythrose 4-phosphate  (cytosol)

7. Transketolase, EC 2.2.1.1
   D-Erythrose 4-phosphate + D-Xylulose 5-phosphate ⇌ D-Fructose 6-phosphate + Glyceraldehyde 3-phosphate  (cytosol)
   Genes: WP_058796020.1 or (WP_058797741.1 and WP_082669035.1)

8. Transketolase, EC 2.2.1.1
   Alpha-D-Ribose 5-phosphate + D-Xylulose 5-phosphate ⇌ Glyceraldehyde 3-phosphate + Sedoheptulose 7-phosphate  (cytosol)
   Genes: WP_058796020.1 or (WP_058797741.1 and WP_082669035.1)

9. Phosphofructokinase (s7p), EC 2.7.1.11
   ATP + Sedoheptulose 7-phosphate → ADP + H+ + Sedoheptulose 1,7-bisphosphate  (cytosol)
   Genes: WP_058796004.1

10. Phosphogluconate dehydrogenase, EC 1.1.1.44
   6-Phospho-D-gluconate + NADP+ → CO2 + NADPH + D-Ribulose 5-phosphate  (cytosol)
   Genes: WP_058795502.1

11. Ribulose 5-phosphate 3-epimerase, EC 5.1.3.1
   D-Ribulose 5-phosphate ⇌ D-Xylulose 5-phosphate  (cytosol)
   Genes: WP_058796921.1

12. Ribose-5-phosphate isomerase, EC 5.3.1.6
   Alpha-D-Ribose 5-phosphate ⇌ D-Ribulose 5-phosphate  (cytosol)
   Genes: WP_058797311.1

13. Glucose 6 phosphate isomerase, EC 5.3.1.9
   D-Glucose 6-phosphate ⇌ Beta D glucose 6 phosphate  (cytosol)

14. Beta-D-Glucose-6-phosphate NADP+ 1-oxoreductase, EC 1.1.1.49
   NADP+ + Beta D glucose 6 phosphate → 6-phospho-D-glucono-1,5-lactone + H+ + NADPH  (cytosol)
   Genes: WP_058795011.1

Genes: WP_058795174.1, WP_058795173.1, WP_058795011.1, WP_058795502.1, WP_058796004.1, WP_058795012.1, WP_058796921.1, WP_058797311.1, WP_058798030.1, WP_058798151.1, WP_058796020.1, WP_058797741.1, WP_082669035.1